Cobalamine/B12 biosynthesis in Tritonibacter mobilis F1926

Genome GCF_000376545.2 (Alphaproteobacteria); 20 of 24 orthologous groups present.

- CysG, Uroporphyrinogen-III C-methyltransferase (COG0007; EC 2.1.1.107): K529_RS02760 (WP_009176318.1, 245 aa), K529_RS05405 (WP_040643236.1, 251 aa)
  uroporphyrinogen III + 2 S-adenosyl-L-methionine = precorrin-2 + 2 S-adenosyl-L-homocysteine + H(+)
- CobF, Precorrin-2 methylase (COG2243; EC 2.1.1.130): K529_RS02740 (WP_005625660.1, 254 aa), K529_RS02795 (WP_040642261.1, 245 aa)
  precorrin-2 + S-adenosyl-L-methionine = precorrin-3A + S-adenosyl-L-homocysteine + H(+)
- CobJ, Precorrin-3B methylase (COG1010; EC 2.1.1.131): K529_RS02790 (WP_046002390.1, 265 aa)
  precorrin-3B + S-adenosyl-L-methionine = precorrin-4 + S-adenosyl-L-homocysteine + 3 H(+)
- CobM, Precorrin-4 methylase (COG2875; EC 2.1.1.133;EC 2.1.1.271): K529_RS02770 (WP_046002386.1, 264 aa)
  precorrin-4 + S-adenosyl-L-methionine = precorrin-5 + S-adenosyl-L-homocysteine; Co-precorrin-4 + S-adenosyl-L-methionine = Co-precorrin-5A + S-adenosyl-L-homocysteine + H(+)
- CobK, Precorrin-6x reductase (COG2099; EC 1.3.1.54): K529_RS02785 (WP_046002389.1, 253 aa)
  precorrin-6B + NADP(+) = precorrin-6A + NADPH + 2 H(+)
- CobL, Precorrin-6B methylase 1 (COG2241; EC 2.1.1.132): K529_RS02780 (WP_046002388.1, 402 aa)
  precorrin-6B + 2 S-adenosyl-L-methionine = precorrin-8X + 2 S-adenosyl-L-homocysteine + CO2 + 3 H(+)
- CobL, Precorrin-6B methylase 2 (COG2242; EC 2.1.1.132): K529_RS02780 (WP_046002388.1, 402 aa)
  precorrin-6B + 2 S-adenosyl-L-methionine = precorrin-8X + 2 S-adenosyl-L-homocysteine + CO2 + 3 H(+)
- CobH, Precorrin-8X methylmutase CbiC/CobH (COG2082; EC 5.4.99.61): K529_RS02800 (WP_046002391.1, 209 aa)
  precorrin-8X + 3 H(+) = hydrogenobyrinate
- CobB, Cobyrinic acid a,c-diamide synthase (COG1797; EC 6.3.5.9;EC6.3.5.11): K529_RS02765 (WP_110590709.1, 438 aa)
  hydrogenobyrinate + 2 L-glutamine + 2 ATP + 2 H2O = hydrogenobyrinate a,c-diamide + 2 L-glutamate + 2 ADP + 2 phosphate + 2 H(+); cob(II)yrinate + 2 L-glutamine + 2 ATP + 2 H2O = cob(II)yrinate a,c diamide + 2 L-glutamate + 2 ADP + 2 phosphate + 2 H(+)
- CobN, Cobalamin biosynthesis protein CobN, Mg-chelatase (COG1429; EC 6.6.1.2): K529_RS02810 (WP_046002393.1, 1081 aa)
  hydrogenobyrinate a,c-diamide + Co(2+) + ATP + H2O = cob(II)yrinate a,c diamide + ADP + phosphate + 5 H(+)
- CobT2, Cobalamin biosynthesis cobaltochelatase CobT subunit (COG4547; EC 6.6.1.2): K529_RS10160 (WP_046002629.1, 625 aa)
  hydrogenobyrinate a,c-diamide + Co(2+) + ATP + H2O = cob(II)yrinate a,c diamide + ADP + phosphate + 5 H(+)
- BtuR, ATP:corrinoid adenosyltransferase (COG2109; EC 2.5.1.17): K529_RS02825 (WP_046002395.1, 224 aa)
  (1) 2 cob(II)alamin + reduced [electron-transfer flavoprotein] + 2 ATP = 2 adenosylcob(III)alamin + 2 triphosphate + oxidized [electron-transfer flavoprotein] + 3 H(+). (2) 2 cob(II)yrinate a,c diamide + reduced [electron-transfer flavoprotein] + 2 ATP = 2 adenosylcob(III)yrinate a,c-diamide + 2 triphosphate + oxidized [electron-transfer flavoprotein] + 3 H(+)
- PduO, Cob(II)alamin adenosyltransferase (COG2096; EC 2.5.1.17): K529_RS00800 (WP_005616938.1, 190 aa)
  (1) 2 cob(II)alamin + reduced [electron-transfer flavoprotein] + 2 ATP = 2 adenosylcob(III)alamin + 2 triphosphate + oxidized [electron-transfer flavoprotein] + 3 H(+). (2) 2 cob(II)yrinate a,c diamide + reduced [electron-transfer flavoprotein] + 2 ATP = 2 adenosylcob(III)yrinate a,c-diamide + 2 triphosphate + oxidized [electron-transfer flavoprotein] + 3 H(+)
- CobQ, Cobyric acid synthase (COG1492; EC 6.3.5.10): K529_RS04125 (WP_046002484.1, 488 aa)
  adenosylcob(III)yrinate a,c-diamide + 4 L-glutamine + 4 ATP + 4 H2O = adenosylcob(III)yrate + 4 L-glutamate + 4 ADP + 4 phosphate + 4 H(+)
- CbiB, Cobalamin biosynthesis protein CobD/CbiB (COG1270; EC 6.3.1.10): K529_RS12430 (WP_005615094.1, 303 aa)
  (1) (R)-1-aminopropan-2-yl phosphate + adenosylcob(III)yrate + ATP = adenosylcob(III)inamide phosphate + ADP + phosphate + H(+). (2) (R)-1-aminopropan-2-ol + adenosylcob(III)yrate + ATP = adenosylcob(III)inamide + ADP + phosphate + H(+)
- CobU, Adenosyl cobinamide kinase/adenosyl cobinamide phosphate guanylyltransferase (COG2087; EC 2.7.7.62;EC 2.7.1.156): K529_RS02050 (WP_005623198.1, 172 aa)
  adenosylcob(III)inamide phosphate + GTP + H(+) = adenosylcob(III)inamide-GDP + diphosphate; (1) adenosylcob(III)inamide + GTP = adenosylcob(III)inamide phosphate + GDP + H(+). (2) adenosylcob(III)inamide + ATP = adenosylcob(III)inamide phosphate + ADP + H(+)
- CobS, Cobalamin synthase CobS (adenosylcobinamide-GDP ribazoletransferase) (COG0368; EC 2.7.8.26): K529_RS10505 (WP_005606044.1, 250 aa)
  (1) alpha-ribazole + adenosylcob(III)inamide-GDP = adenosylcob(III)alamin + GMP + H(+). (2) alpha-ribazole 5'-phosphate + adenosylcob(III)inamide-GDP = adenosylcob(III)alamin 5'-phosphate + GMP + H(+)
- SirB, Sirohydrochlorin ferrochelatase (COG2138; EC 4.99.1.3): K529_RS04990 (WP_046002012.1, 241 aa)
  (1) Co-sirohydrochlorin + 2 H(+) = sirohydrochlorin + Co(2+). (2) Co-precorrin-2 + 3 H(+) = precorrin-2 + Co(2+)
- CbiG, Cobalt-precorrin 5A hydrolase (COG2073; EC 3.7.1.12): K529_RS02775 (WP_046002387.1, 120 aa)
  Co-precorrin-5A + H2O = Co-precorrin-5B + acetaldehyde + H(+)
- CobT, NaMN:DMB phosphoribosyltransferase (COG2038; EC 2.4.2.21): K529_RS10500 (WP_005606043.1, 336 aa)
  5,6-dimethylbenzimidazole + nicotinate beta-D-ribonucleotide = alpha-ribazole 5'-phosphate + nicotinate + H(+)
Not found in this genome: CobY (COG2266), CbiK (COG4822), CbiD (COG1903), CbiZ (COG1865)
